Caldimonas aquatica HS-12-14

Carbohydrate-active enzymes of this genome, by CAZy family (locus or protein name [GenBank protein]).
Taxonomy ID: 376175
Lineage: cellular organisms; Bacteria; Pseudomonadati; Pseudomonadota; Betaproteobacteria; Burkholderiales; Sphaerotilaceae; Caldimonas
Glycoside Hydrolases (GH) in 31 proteins; GlycosylTransferases (GT) in 53 proteins; Carbohydrate Esterases (CE) in 3 proteins; Carbohydrate-Binding Modules (CBM) in 9 proteins

GH3 (1): ACHFCC_03290 (NagZ) [XJC67925.1]
GH13 (4): ACHFCC_02320 (TreS) [XJC67744.1]; ACHFCC_02315 [XJC67743.1]; ACHFCC_07885 [XJC68760.1]; ACHFCC_07910 [XJC68765.1]
GH13+CBM20 (1): ACHFCC_07660 [XJC68719.1]
GH23 (3): ACHFCC_02135 [XJC67713.1]; ACHFCC_02875 [XJC67847.1]; ACHFCC_11135 [XJC66354.1]
GH23+CBM50 (1): ACHFCC_09645 [XJC66088.1]
GH24 (3): ACHFCC_01930 [XJC67678.1]; ACHFCC_06550 [XJC68523.1]; ACHFCC_01580 [XJC67616.1]
GH39 (2): ACHFCC_04025 [XJC68062.1]; ACHFCC_04030 [XJC68063.1]
GH73 (1): ACHFCC_04595 (FlgJ) [XJC68169.1]
GH77+GH13 (1): ACHFCC_02395 [XJC67759.1]
GH102 (1): ACHFCC_14780 [XJC67025.1]
GH103 (1): ACHFCC_10755 (MltB) [XJC66283.1]
GH104 (1): ACHFCC_08465 [XJC65863.1]
GH108 (1): ACHFCC_12200 [XJC66551.1]
GH166+CE21 (1): ACHFCC_15165 [XJC67099.1]
GH176 (1): ACHFCC_08415 [XJC65853.1]
GH186 (1): ACHFCC_13125 [XJC66725.1]
GHnc (2): ACHFCC_02335 [XJC67747.1]; ACHFCC_00300 [XJC67385.1]
GT1 (2): ACHFCC_01950 [XJC67682.1]; ACHFCC_01605 (fragment) [XJC67621.1]
GT2 (8): ACHFCC_04495 (fragment) [XJC68149.1]; ACHFCC_04915 [XJC68228.1]; ACHFCC_08245 (MdoH) [XJC65819.1]; ACHFCC_03690 [XJC67998.1]; ACHFCC_04010 [XJC68059.1]; ACHFCC_00130 (fragment) [XJC67355.1]; ACHFCC_00240 [XJC67373.1]; ACHFCC_02825 [XJC67839.1]
GT2+GT2 (2): ACHFCC_04725 [XJC68193.1]; ACHFCC_04770 [XJC68201.1]
GT4 (18): ACHFCC_03035 [XJC67876.1]; ACHFCC_15190 (PelF) [XJC67104.1]; ACHFCC_04800 [XJC68207.1]; ACHFCC_04710 [XJC68190.1]; ACHFCC_04035 [XJC68064.1]; ACHFCC_04045 [XJC68066.1]; ACHFCC_15500 [XJC67162.1]; ACHFCC_04705 [XJC68189.1]; ACHFCC_05190 [XJC68279.1]; ACHFCC_04005 [XJC68058.1]; ACHFCC_05115 (fragment) [XJC68266.1]; ACHFCC_04790 [XJC68205.1]; ACHFCC_08410 [XJC65852.1]; ACHFCC_05205 [XJC68282.1]; ACHFCC_03685 [XJC67997.1]; ACHFCC_04930 [XJC68231.1]; ACHFCC_05425 [XJC68322.1]; ACHFCC_04890 [XJC68223.1]
GT5 (1): ACHFCC_02400 (GlgA) [XJC67760.1]
GT9 (5): ACHFCC_04785 [XJC68204.1]; ACHFCC_02510 (fragment) [XJC67781.1]; ACHFCC_02515 [XJC67782.1]; ACHFCC_04795 (WaaC) [XJC68206.1]; ACHFCC_04925 [XJC68230.1]
GT14 (1): ACHFCC_03995 [XJC68056.1]
GT19 (1): ACHFCC_09315 (LpxB) [XJC66026.1]
GT20 (1): ACHFCC_16120 (OtsA) [XJC67279.1]
GT25 (1): ACHFCC_04780 [XJC68203.1]
GT26 (1): ACHFCC_04050 [XJC68067.1]
GT28 (1): ACHFCC_03825 (MurG) [XJC68022.1]
GT30 (1): ACHFCC_06230 [XJC68468.1]
GT41 (1): ACHFCC_04490 [XJC68148.1]
GT51 (2): ACHFCC_13380 (MtgA) [XJC66773.1]; ACHFCC_12800 [XJC66664.1]
GT104 (1): ACHFCC_07475 (EarP) [XJC68688.1]
GT119 (2): ACHFCC_00635 (RodA) [XJC67444.1]; ACHFCC_03820 (FtsW) [XJC68807.1]
GTnc (4): ACHFCC_02505 [XJC67780.1]; ACHFCC_01555 (fragment) [XJC67611.1]; ACHFCC_01905 (fragment) [XJC67673.1]; ACHFCC_04040 [XJC68065.1]
CE4 (1): ACHFCC_00065 (PuuE) [XJC67342.1]
CE11 (1): ACHFCC_03855 (LpxC) [XJC68028.1]
CBM48+GH13 (4): ACHFCC_02390 (TreZ) [XJC67758.1]; ACHFCC_02330 (GlgX) [XJC67746.1]; ACHFCC_02310 (GlgB) [XJC67742.1]; ACHFCC_02385 (GlgX) [XJC67757.1]
CBM50 (3): ACHFCC_02105 [XJC67707.1]; ACHFCC_16240 [XJC67302.1]; ACHFCC_07565 [XJC68703.1]